# Cytoskeleton organisation > microtubular network > Kinesin microtubule-based motor protein activities > motor protein (Kinesin-13)

Organism: Actinidia chinensis
Source: MapMan bin assignment (PLAZA 5.0)

Genes assigned to this bin (6):
Actinidia40278, Actinidia26775, Actinidia01477, Actinidia08983, Actinidia09418, Actinidia00016

Identifier: 20.1.3.11
Parent bin: Cytoskeleton organisation > microtubular network > Kinesin microtubule-based motor protein activities
